MapMan bin: Lipid metabolism > lipid degradation > triacylglycerol lipase activities > diacyl-/triacylglycerol lipase activities > lipase (ATGL)
Species: Sequoiadendron giganteum
Database: MapMan bin assignment (PLAZA 5.0)
Identifier: 5.7.1.2.4
Parent bin: Lipid metabolism > lipid degradation > triacylglycerol lipase activities > diacyl-/triacylglycerol lipase activities

Genes assigned to this bin (1):
- SEGI_13232
